NAD(+) biosynthesis in Marinobacter adhaerens

Class: Cofactor biosynthesis. Proteins placed by automatic annotation (unreviewed entries).

Sub-pathway: iminoaspartate from L-aspartate (oxidase route)
Step 1 of 1: L-aspartate oxidase (EC 1.4.3.16). Genes: nadB (HLV39_13710, A0A851HU32)
  L-aspartate + O2 = iminosuccinate + H2O2 [RHEA:25876]

Sub-pathway: quinolinate from iminoaspartate
Step 1 of 1: quinolinate synthase (EC 2.5.1.72). Genes: nadA (HLV39_07925, A0A851HZP8)
  iminosuccinate + dihydroxyacetone phosphate = quinolinate + phosphate + 2 H2O + H(+) [RHEA:25888]

Sub-pathway: nicotinate D-ribonucleotide from quinolinate
Step 1 of 1: nicotinate-nucleotide diphosphorylase (carboxylating) (EC 2.4.2.19). Genes: HLV39_04990 (A0A851HQ51)
  nicotinate beta-D-ribonucleotide + CO2 + diphosphate = quinolinate + 5-phospho-alpha-D-ribose 1-diphosphate + 2 H(+) [RHEA:12733]

Sub-pathway: deamido-NAD(+) from nicotinate D-ribonucleotide
Step 1 of 1: nicotinate-nucleotide adenylyltransferase (EC 2.7.7.18). Genes: nadD (HLV39_13185, A0A851HZX3)
  nicotinate beta-D-ribonucleotide + ATP + H(+) = deamido-NAD(+) + diphosphate [RHEA:22860]

Sub-pathway: NAD(+) from deamido-NAD(+) (L-Gln route)
Step 1 of 1: NAD(+) synthase (glutamine-hydrolyzing) (EC 6.3.5.1). Genes: nadE (HLV39_15690, A0A851I1H1)
  deamido-NAD(+) + L-glutamine + ATP + H2O = L-glutamate + AMP + diphosphate + NAD(+) + H(+) [RHEA:24384]
